# LOC103338947 targets

Organism: Prunus mume
Source: PlantRegMap
Method: promoter motif matches that lie in conserved elements or pass the FunTFBS conservation filter

Targets with a functional binding site (FunTFBS) (6):
LOC103324101, LOC103334385, LOC103337523, LOC103323042, LOC103335631, LOC103337862

Targets with a motif in a conserved element (61):
LOC103318688, LOC103318875, LOC103319023, LOC103319695, LOC103320108, LOC103320348, LOC103320359, LOC103320550, LOC103320989, LOC103321065, LOC103321072, LOC103321096, LOC103321636, LOC103323723, LOC103323805, LOC103325477, LOC103326356, LOC103327129, LOC103327727, LOC103327795, LOC103327855, LOC103328948, LOC103329228, LOC103329350, LOC103329639,
LOC103330954, LOC103331788, LOC103332632, LOC103332662, LOC103333280, LOC103333287, LOC103334111, LOC103334345, LOC103335223, LOC103335415, LOC103335685, LOC103336406, LOC103336723, LOC103336727, LOC103337593, LOC103337602, LOC103337835, LOC103338008, LOC103338548, LOC103339157, LOC103339215, LOC103339972, LOC103340555, LOC103340690, LOC103341221,
LOC103341680, LOC103342061, LOC103342488, LOC103343523, LOC103343604, LOC103344415, LOC103344659, LOC103344711, LOC107881239, psbC, TRNAK-CUU

Product: myb-related protein 2
